Organism: Kluyveromyces lactis NRRL Y-1140. Proteins placed by automatic annotation (unreviewed entries).

Sub-pathway: L-valine from pyruvate
Step 1 of 4: acetolactate synthase (EC 2.2.1.6). Genes: KLLA0_B12584g (Q6CVE8)
  2 pyruvate + H(+) = (2S)-2-acetolactate + CO2 [RHEA:25249]
Step 2 of 4: ketol-acid reductoisomerase (NADP(+)) (EC 1.1.1.86); ketol-acid reductoisomerase [NAD(P)(+)] (EC 1.1.1.383). Genes: KLLA0_A02673g (Q6CY71)
  (2R)-2,3-dihydroxy-3-methylbutanoate + NADP(+) = (2S)-2-acetolactate + NADPH + H(+) [RHEA:22068]
  (2R,3R)-2,3-dihydroxy-3-methylpentanoate + NADP(+) = (S)-2-ethyl-2-hydroxy-3-oxobutanoate + NADPH + H(+) [RHEA:13493]
Step 3 of 4: dihydroxy-acid dehydratase (EC 4.2.1.9). Genes: KLLA0_F22022g (Q6CJ26)
  (2R)-2,3-dihydroxy-3-methylbutanoate = 3-methyl-2-oxobutanoate + H2O [RHEA:24809]
  (2R,3R)-2,3-dihydroxy-3-methylpentanoate = (S)-3-methyl-2-oxopentanoate + H2O [RHEA:27694]

Not placed at a step:
Other members. Genes: KLLA0_F12364g (Q6CKA0)

Pathway: L-valine biosynthesis (amino-acid biosynthesis) in Kluyveromyces lactis NRRL Y-1140.
